EMBL GEMs Ruegeria marina CGMCC 1 9108: Tyrosine metabolism
Organism: Ruegeria marina CGMCC 1 9108
6 reactions and 6 genes.
The model file names no subsystems; reactions are grouped by the subsystem or pathway that their identifiers have in BiGG, VMH, KEGG or MetaCyc, so a group may be only a fragment of its pathway.

1. 4 Hydroxyphenylpyruvateoxygen oxidoreductase (34HPPOR), EC 1.13.11.27
   3-(4-Hydroxyphenyl)pyruvate + O2 -> CO2 + Homogentisate  (cytosol)
   Genes: WP_093033973.1

2. Homogentisateoxygen 1 2 oxidoreductase  decyclizing (HGNTOR), EC 1.13.11.5
   O2 + Homogentisate -> H+ + 4 Maleylacetoacetate  (cytosol)
   Genes: WP_093028566.1

3. Maleylacetoacetate isomerase (MACACI), EC 5.2.1.2
   4 Maleylacetoacetate -> 4 Fumarylacetoacetate  (cytosol)
   Genes: WP_093028576.1

4. Fumarylacetoacetase (FUMAC), EC 3.7.1.2
   H2O + 4 Fumarylacetoacetate -> Acetoacetate + Fumarate + H+  (cytosol)
   Genes: WP_093028568.1

5. 2-hydroxyhepta-2,4-diene-1,7-dioate isomerase (HHDDI)
   2-Hydroxyhepta-2-4-dienedioate <-> 2-Oxohept-3-ene-1,7-dioate  (cytosol)
   Genes: WP_093032922.1

6. 2-oxo-hept-3-ene-1,7-dioate hydratase (OHEDH), EC 4.2.1.-
   H2O + 2-Oxohept-3-ene-1,7-dioate -> 2,4-Dihydroxyhept-2-enedioate  (cytosol)
   Genes: WP_093036913.1

Genes: WP_093033973.1, WP_093028568.1, WP_093028566.1, WP_093032922.1, WP_093028576.1, WP_093036913.1